Organism: Carpinus fangiana
Source: MapMan bin assignment (PLAZA 5.0)

Genes assigned to this bin (2):
- Cfa023747
- Cfa003200

MapMan bin: RNA processing > pre-mRNA splicing > spliceosome-associated non-snRNP MOS4-associated complex (MAC) > associated components > component SKIP/MAC6
Identifier: 16.2.5.2.2
Parent bin: RNA processing > pre-mRNA splicing > spliceosome-associated non-snRNP MOS4-associated complex (MAC) > associated components
